A KEGG organism pathway
Organism: Fusobacterium necrophorum subsp. funduliforme (Prokaryotes > Bacteria > Fusobacteriota > Fusobacterium)
Derived from the reference map by orthology, which does not show that the pathway is active here.

Reaction sequence 1:
Step 1: L-Aspartate => Iminoaspartate. L-Aspartate + Oxygen <=> Iminoaspartate + Hydrogen peroxide (R00481, EC 1.4.3.16). Catalysed by L-aspartate oxidase: BSQ88_02825.
Step 2: Iminoaspartate => Quinolinate. Quinolinate + 2 H2O + Orthophosphate <=> Iminoaspartate + Glycerone phosphate (R04292, EC 2.5.1.72). Catalysed by quinolinate synthase: nadA (BSQ88_02820).
Step 3: Quinolinate => Nicotinate D-ribonucleotide. Nicotinate D-ribonucleotide + Diphosphate + CO2 <=> Quinolinate + 5-Phospho-alpha-D-ribose 1-diphosphate (R03348, EC 2.4.2.19). Catalysed by nicotinate-nucleotide pyrophosphorylase (carboxylating): BSQ88_02830.
Step 4: Nicotinate D-ribonucleotide <=> Deamino-NAD+. ATP + Nicotinate D-ribonucleotide <=> Diphosphate + Deamino-NAD+ (R03005, EC 2.7.7.18). Catalysed by nicotinate-nucleotide adenylyltransferase: nadD (BSQ88_06220).
Step 5: Deamino-NAD+ => NAD+. ATP + Deamino-NAD+ + Ammonia <=> AMP + Diphosphate + NAD+ (R00189, EC 6.3.1.5). Catalysed by NAD+ synthase: BSQ88_08700.

Further reactions:
* Nicotinate D-ribonucleotide <=> Nicotinate. Nicotinate D-ribonucleotide + Diphosphate + ADP + Orthophosphate <=> Nicotinate + 5-Phospho-alpha-D-ribose 1-diphosphate + ATP + H2O + H+ (R01724, EC 6.3.4.21). Catalysed by nicotinate phosphoribosyltransferase: BSQ88_01955.
* Nicotinate D-ribonucleoside <=> Nicotinate. Nicotinate D-ribonucleoside + Orthophosphate <=> Nicotinate + alpha-D-Ribose 1-phosphate + H+ (R02295, EC 2.4.2.1). Catalysed by purine-nucleoside phosphorylase: deoD (BSQ88_08620).
* Nicotinamide D-ribonucleotide <=> NAD+. ATP + Nicotinamide D-ribonucleotide <=> Diphosphate + NAD+ (R00137, EC 2.7.7.18). Catalysed by nicotinate-nucleotide adenylyltransferase: nadD.
* NAD+ => NADP+. ATP + NAD+ <=> ADP + NADP+ (R00104, EC 2.7.1.23). Catalysed by NAD+ kinase: BSQ88_09505.
* NAD+ => Nicotinamide. NAD+ + Histone N6-acetyl-L-lysine + H2O <=> Nicotinamide + Histone-L-lysine + O-Acetyl-ADP-ribose + H+ (R10633, EC 2.3.1.286). Catalysed by NAD-dependent protein deacetylase/lipoamidase: BSQ88_02345.
* NAD+ => Nicotinamide. NAD+ + Protein N6-acetyl-L-lysine + H2O <=> Nicotinamide + Protein lysine + O-Acetyl-ADP-ribose + H+ (R10634, EC 2.3.1.286). Catalysed by NAD-dependent protein deacetylase/lipoamidase: BSQ88_02345.
* Nicotinamide-beta-riboside <=> Nicotinamide. Nicotinamide-beta-riboside + Orthophosphate <=> Nicotinamide + alpha-D-Ribose 1-phosphate (R02294, EC 2.4.2.1). Catalysed by purine-nucleoside phosphorylase: deoD.

The pathway described above: Nicotinate and nicotinamide metabolism - Fusobacterium necrophorum subsp. funduliforme
KEGG pathway fnf00760
Class: Metabolism > Metabolism of cofactors and vitamins

Modules complete in this genome:
* NAD biosynthesis, aspartate => quinolinate => NAD (M00115)
